Organism: Avicennia marina
Source: MapMan bin assignment (PLAZA 5.0)

Genes assigned to this bin (2):
- MSTRG.276
- MSTRG.8261

MapMan bin: Phytohormone action > abscisic acid > perception and signalling > signal transducer (SDIR1)
Identifier: 11.1.2.5
Parent bin: Phytohormone action > abscisic acid > perception and signalling
